Clusters of the STRING functional association network
Organism: Pseudomonas fragi
Each line gives the genes, then the name.

ARQ73893.1, moaB, ARQ76939.1, ARQ76023.1, moaD, moaC -> Prosthetic group metabolic process
ARQ72989.1, thiG, thiE, ARQ73279.1, ARQ76139.1, thiC -> Thiamine diphosphate metabolic process
hemF, hemL, cobO, cobB, bluB, cobD, ARQ73807.1, cobQ, ARQ73809.1, cobT, ARQ73811.1, cobS, cobA, gltX, ARQ74723.1, cobW, ARQ74726.1, ARQ74727.1, ARQ74728.1, ARQ74782.1, ARQ74931.1, cobM, ARQ75730.1, hemA, cobJ, ARQ76411.1, ARQ76412.1, ARQ76416.1, cbiD, ARQ76418.1, hemE, hemC -> Tetrapyrrole biosynthetic process
cobO, cobB, bluB, cobD, ARQ73807.1, cobQ, ARQ73809.1, cobT, ARQ73811.1, cobS, ARQ74723.1, ARQ74931.1, cobM, ARQ75730.1, cobJ, ARQ76411.1, ARQ76412.1, ARQ76416.1, cbiD, ARQ76418.1 -> Cobalamin metabolic process
cobO, cobB, bluB, cobD, ARQ73807.1, cobQ, ARQ73809.1, cobT, ARQ73811.1, cobS -> Cobalamin biosynthesis, and Threonine-phosphate decarboxylase activity
cobO, cobB, cobD, ARQ73807.1, cobQ -> Threonine-phosphate decarboxylase activity, and CobB/CobQ-like glutamine amidotransferase domain
cobM, cobJ, ARQ76412.1, ARQ76416.1, cbiD, ARQ76418.1 -> Tetrapyrrole (Corrin/Porphyrin) Methylases, and Oxidoreductase activity, acting on the CH-CH group of donors, NAD or NADP as acceptor
hemL, cobA, gltX, ARQ74782.1, hemA, hemC -> Porphyrin biosynthesis
ARQ72767.1, rppH, ARQ72768.1, ARQ72875.1, xerC, ARQ72877.1, dapF, lysA, ARQ72880.1, ARQ72882.1, ARQ72883.1, ARQ72923.1, B6D87_02345, ARQ73123.1, ARQ76921.1, rsmC, ARQ73450.1, rnt, pyrC, ARQ73640.1, ARQ74005.1, ARQ74007.1, ARQ74008.1, ARQ74122.1, ARQ74123.1, hflD, mnmA, nudJ, ARQ74263.1, ARQ74941.1 -> Mostly uncharacterized, incl. Transposition, and Lysine biosynthesis
ARQ72767.1, rppH, ARQ72768.1, ARQ72875.1, xerC, ARQ72877.1, dapF, lysA, ARQ72880.1, ARQ72882.1, ARQ72883.1, B6D87_02345, ARQ73123.1, rnt, pyrC, ARQ73640.1, ARQ74005.1, ARQ74007.1, ARQ74008.1, ARQ74122.1, ARQ74123.1, hflD, mnmA, nudJ, ARQ74941.1 -> Mostly uncharacterized, incl. Transposition, and Lysine biosynthesis
ARQ72767.1, rppH, ARQ72768.1, ARQ72875.1, xerC, ARQ72877.1, dapF, lysA, ARQ72880.1, ARQ72882.1, ARQ72883.1, rnt, pyrC, ARQ73640.1, ARQ74941.1 -> Mixed, incl. Lysine biosynthesis, and DNA integration
xerC, ARQ72877.1, dapF, lysA, ARQ72880.1 -> Lysine biosynthesis, and DNA integration
ARQ72767.1, rppH, ARQ72768.1, rnt, pyrC, ARQ73640.1, ARQ74941.1 -> Mixed, incl. Peptidase family S49, and Dihydroorotase activity
B6D87_02345, ARQ73123.1, ARQ74005.1, ARQ74007.1, ARQ74008.1, ARQ74122.1, ARQ74123.1, hflD, mnmA, nudJ -> Mixed, incl. Antibiotic catabolic process, and Nucleoside-diphosphatase activity
ARQ74122.1, ARQ74123.1, hflD, mnmA, nudJ -> Mixed, incl. Nucleoside-diphosphatase activity, and Thiamine biosynthesis protein (ThiI)
ARQ72923.1, ARQ76921.1, rsmC, ARQ73450.1, ARQ74263.1 -> Mixed, incl. S-adenosylmethionine-dependent methyltransferase, and Conserved hypothetical protein 95
ubiA, ubiC, ARQ73237.1, ARQ73238.1, eutC, ARQ73240.1, eat, ARQ73242.1, ARQ73243.1, mpl, ubiX, ARQ76910.1, ARQ75722.1, ubiD -> Mixed, incl. Ubiquinone biosynthesis, and Ethanolamine catabolic process
ubiA, ubiC, ARQ73243.1, mpl, ubiX, ARQ76910.1, ubiD -> Mixed, incl. Ubiquinone biosynthesis, and GAF domain
eutC, ARQ73240.1, eat, ARQ73242.1, ARQ75722.1 -> Ethanolamine catabolic process, and Naphthalene degradation
lgt, ARQ72765.1, ARQ72766.1, ARQ72992.1, ARQ72993.1, ARQ72995.1, metW, metXS, ARQ72998.1, ARQ72999.1, proC, ARQ73001.1, ARQ73002.1, ARQ73003.1, ARQ73004.1, ARQ74847.1, uppP, rsmJ, ARQ75939.1, ARQ76667.1, trmL -> Mostly uncharacterized, incl. HemN C-terminal domain, and Prolipoprotein diacylglyceryl transferase
ARQ72992.1, ARQ72993.1, ARQ72995.1, metW, metXS, ARQ72998.1, ARQ72999.1, proC, ARQ73001.1, ARQ73002.1, ARQ73003.1, ARQ73004.1 -> Mostly uncharacterized, incl. HemN C-terminal domain, and NADP oxidoreductase coenzyme F420-dependent
ARQ72992.1, ARQ72993.1, ARQ72995.1, metW, metXS -> Mixed, incl. HemN C-terminal domain, and Succinyltransferase activity
lgt, ARQ72765.1, ARQ72766.1, ARQ74847.1, uppP, rsmJ, ARQ75939.1 -> Mixed, incl. Prolipoprotein diacylglyceryl transferase, and Endomembrane system
ARQ72795.1, thrB, mscL, ARQ73347.1, ARQ73348.1, ARQ73350.1, ARQ73351.1, ARQ73352.1, ARQ73684.1, ARQ73685.1, ARQ73861.1, mnmC, pap, ARQ74150.1, ARQ74808.1, ARQ74999.1, ARQ75001.1, ARQ75002.1, ARQ75520.1, B6D87_15475, ARQ75777.1, ARQ75801.1, ARQ75802.1, ARQ75803.1, ARQ75805.1, ARQ77036.1, ARQ76761.1, ppx, ppk1, phoU, pstB, pstA, ARQ76818.1, ARQ76819.1, ARQ76820.1, ARQ76821.1, ARQ76822.1 -> Mixed, incl. Phosphate ion transport, and Polyphosphate kinase activity
mscL, ARQ73347.1, ARQ73348.1, ARQ73350.1, ARQ73351.1, ARQ73352.1, ARQ73684.1, ARQ73685.1, mnmC, pap, ARQ74150.1, B6D87_15475, ARQ77036.1, ARQ76761.1, ppx, ppk1, phoU, pstB, pstA, ARQ76818.1, ARQ76819.1, ARQ76820.1, ARQ76821.1, ARQ76822.1 -> Mixed, incl. Phosphate ion transport, and Polyphosphate kinase activity
mnmC, pap, ARQ74150.1, B6D87_15475, ARQ77036.1, ARQ76761.1, ppx, ppk1, phoU, pstB, pstA, ARQ76818.1, ARQ76819.1, ARQ76820.1, ARQ76821.1, ARQ76822.1 -> Mixed, incl. Phosphate ion transport, and Polyphosphate kinase activity
phoU, pstB, pstA, ARQ76818.1, ARQ76819.1 -> Phosphate ion transport
rpoZ, rpoH, rpoD, nusG, rpoB, rpoC, rpoA, nusA, greA, rho -> RNA polymerase, and Transcription termination
mnmC, pap, ARQ74150.1, ARQ77036.1, ppx, ppk1 -> Mixed, incl. Polyphosphate kinase activity, and tRNA (5-methylaminomethyl-2-thiouridylate)-methyltransferase activity
ARQ73347.1, ARQ73348.1, ARQ73350.1, ARQ73351.1, ARQ73352.1 -> Mixed, incl. ANK repeat, and Hydrogen peroxide
ARQ72795.1, thrB, ARQ73861.1, ARQ74808.1, ARQ74999.1, ARQ75001.1, ARQ75002.1, ARQ75520.1, ARQ75777.1, ARQ75801.1, ARQ75802.1, ARQ75803.1, ARQ75805.1 -> Mixed, incl. Threonine metabolic process, and alanyl-tRNA aminoacylation
rpoZ, rpoB, rpoC, rpoA, nusA -> RNA polymerase
ARQ72795.1, thrB, ARQ74808.1, ARQ75520.1, ARQ75801.1, ARQ75802.1, ARQ75803.1, ARQ75805.1 -> Mixed, incl. Threonine biosynthesis, and Peptidase propeptide and YPEB domain
ARQ73861.1, ARQ74999.1, ARQ75001.1, ARQ75002.1, ARQ75777.1 -> Mixed, incl. alanyl-tRNA aminoacylation, and Threonine aldolase activity
ARQ72945.1, yccS, ARQ72947.1, ARQ72948.1, ARQ72949.1, ARQ72950.1, ARQ72951.1, ARQ72952.1, ARQ73364.1, ARQ73603.1, ARQ73604.1, ARQ73605.1, ARQ73606.1, ARQ75179.1, ARQ76102.1, ARQ76103.1, ARQ76104.1, aspA, ARQ76106.1, PmbA, ARQ76108.1, TldD, ARQ76110.1, ARQ76844.1 -> Mixed, incl. PmbA/TldA metallopeptidase domain 1, and Carbon-nitrogen hydrolase
ARQ73364.1, ARQ75179.1, ARQ76102.1, ARQ76103.1, ARQ76104.1, aspA, ARQ76106.1, PmbA, ARQ76108.1, TldD, ARQ76110.1, ARQ76844.1 -> Mixed, incl. PmbA/TldA metallopeptidase domain 1, and Carbon-nitrogen hydrolase
ARQ76102.1, ARQ76103.1, ARQ76104.1, aspA, ARQ76106.1 -> Mixed, incl. Superoxide dismutase activity, and Fumarase C C-terminus
ARQ72947.1, ARQ72948.1, ARQ72949.1, ARQ72950.1, ARQ72951.1, ARQ72952.1 -> Mixed, incl. PmbA/TldA metallopeptidase domain 1, and Helicase, C-terminal
speD, ARQ73910.1, ARQ73930.1, ARQ73968.1, ARQ73969.1, nagZ, mtnP, mtnA, apt, speE, mtnC, mtnD, mtnB, ARQ75299.1, ARQ75301.1, ARQ75302.1, mgtE -> Mixed, incl. Amino acid salvage, and Purine salvage
speD, ARQ73930.1, mtnA, speE, mtnC, mtnD, mtnB, ARQ75299.1, ARQ75301.1, ARQ75302.1 -> Amino acid salvage, and Spermidine biosynthesis
